A KEGG organism pathway
Organism: Brucella pinnipedialis B2/94 (Prokaryotes > Bacteria > Alphaproteobacteria > Brucella)
Derived from the reference map by orthology, which does not show that the pathway is active here.

## Reactions
* 5-Oxopentanoate <=> Glutarate. 5-Oxopentanoate + NAD+ + H2O <=> Glutarate + NADH + H+ (R02401, EC 1.2.1.20). Catalysed by succinate-semialdehyde dehydrogenase / glutarate-semialdehyde dehydrogenase: gabD (BPI_I1701), BPI_II1133, BPI_II381.
* (S)-2-Hydroxyglutarate => 2-Oxoglutarate. (S)-2-Hydroxyglutarate + Quinone <=> 2-Oxoglutarate + Hydroquinone (R12217, EC 1.1.5.13). Catalysed by (S)-2-hydroxyglutarate dehydrogenase: BPI_II1060.
* Glutarate => Glutaryl-CoA. Glutarate + Succinyl-CoA <=> Glutaryl-CoA + Succinate (R13035, EC 2.8.3.-). Catalysed by glutaryl-CoA transferase: BPI_I1131.
* Glutaryl-CoA => Crotonoyl-CoA. Glutaryl-CoA + Electron-transferring flavoprotein <=> Crotonoyl-CoA + Reduced electron-transferring flavoprotein + CO2 (R02488, EC 1.3.8.6). Catalysed by glutaryl-CoA dehydrogenase: BPI_I1132.
* Crotonoyl-CoA => (S)-3-Hydroxybutanoyl-CoA. (S)-3-Hydroxybutanoyl-CoA <=> Crotonoyl-CoA + H2O (R03026, EC 4.2.1.17). Catalysed by enoyl-CoA hydratase: BPI_I2241, BPI_II220; 3-hydroxyacyl-CoA dehydrogenase / enoyl-CoA hydratase / 3-hydroxybutyryl-CoA epimerase: fadB (BPI_II849).
* (S)-3-Hydroxybutanoyl-CoA <=> Acetoacetyl-CoA. (S)-3-Hydroxybutanoyl-CoA + NAD+ <=> Acetoacetyl-CoA + NADH + H+ (R01975, EC 1.1.1.35). Catalysed by 3-hydroxyacyl-CoA dehydrogenase / enoyl-CoA hydratase / 3-hydroxybutyryl-CoA epimerase: fadB.
* Acetoacetyl-CoA => Acetyl-CoA. 2 Acetyl-CoA <=> CoA + Acetoacetyl-CoA (R00238, EC 2.3.1.9). Catalysed by acetyl-CoA C-acetyltransferase: phbA-1 (BPI_I1830), phbA-2 (BPI_II430), BPI_II554.
* D-Lysine <=> 6-Amino-2-oxohexanoate (R13034). Catalysed by D-lysine oxidase: BPI_II685.
* L-Pipecolate => (S)-2,3,4,5-Tetrahydropyridine-2-carboxylate. (S)-2,3,4,5-Tetrahydropyridine-2-carboxylate <=> L-Pipecolate (R08414). Catalysed by L-pipecolate oxidase: BPI_II961.
* L-2-Aminoadipate 6-semialdehyde <=> L-2-Aminoadipate (R13037). Catalysed by L-aminoadipate-semialdehyde dehydrogenase: BPI_II964.
* 2-Oxoadipate => (R)-2-Hydroxyglutarate. 2-Oxoadipate + Oxygen <=> (R)-2-Hydroxyglutarate + CO2 (R13011, EC 1.13.11.93). Catalysed by 2-oxoadipate dioxygenase/decarboxylase: BPI_II963.
* [Dihydrolipoyllysine-residue succinyltransferase] S-glutaryldihydrolipoyllysine => Glutaryl-CoA. Glutaryl-CoA + Enzyme N6-(dihydrolipoyl)lysine <=> CoA + [Dihydrolipoyllysine-residue succinyltransferase] S-glutaryldihydrolipoyllysine (R02571, EC 2.3.1.61). Catalysed by 2-oxoglutarate dehydrogenase E2 component (dihydrolipoamide succinyltransferase): sucB (BPI_I1981).
* Enzyme N6-(dihydrolipoyl)lysine => Enzyme N6-(lipoyl)lysine. Enzyme N6-(dihydrolipoyl)lysine + NAD+ <=> Enzyme N6-(lipoyl)lysine + NADH + H+ (R07618, EC 1.8.1.4). Catalysed by dihydrolipoyl dehydrogenase: lpdA-1 (BPI_I1173), lpdA-2 (BPI_I1977), lpdA-3 (BPI_II508).
* D-Lysine <=> 6-Amino-2-oxohexanoate. D-Lysine + 2-Oxo acid <=> 6-Amino-2-oxohexanoate + D-Amino acid (R02851, EC 2.6.1.21). Catalysed by D-alanine transaminase: BPI_II990.
* 4-Trimethylammoniobutanal => 4-Trimethylammoniobutanoate. 4-Trimethylammoniobutanal + NAD+ + H2O <=> 4-Trimethylammoniobutanoate + NADH + H+ (R03283, EC 1.2.1.3). Catalysed by aldehyde dehydrogenase (NAD+): BPI_II1069, BPI_II571, BPI_II729.

The pathway described above: Lysine degradation - Brucella pinnipedialis B2/94
KEGG pathway bpp00310
Class: Metabolism > Amino acid metabolism
